MapMan bin: Chromatin organisation > nucleosome remodeling > other chromatin remodeling activities > Rad54-like group
Species: Allium sativum
Database: MapMan bin assignment (PLAZA 5.0)
Identifier: 12.4.8.1
Parent bin: Chromatin organisation > nucleosome remodeling > other chromatin remodeling activities
Child terms with annotated genes: Chromatin organisation > nucleosome remodeling > other chromatin remodeling activities > Rad54-like group > chromatin remodeling factor (RAD54) (1); Chromatin organisation > nucleosome remodeling > other chromatin remodeling activities > Rad54-like group > chromatin remodeling factor (ATRX) (1)

Chromatin organisation > nucleosome remodeling > other chromatin remodeling activities > Rad54-like group > chromatin remodeling factor (RAD54) (1):
- Asa7G05335

Chromatin organisation > nucleosome remodeling > other chromatin remodeling activities > Rad54-like group > chromatin remodeling factor (ATRX) (1):
Asa5G03505
